# tricuspid valve prolapse

Organism: Mus musculus
Source: Rat Genome Database disease ontology annotations
Evidence codes: ISO sequence orthology

Abnormal protrusion of one or more of the leaflets of TRICUSPID VALVE into the RIGHT ATRIUM during SYSTOLE. This allows the backflow of blood into right atrium leading to TRICUSPID VALVE INSUFFICIENCY; SYSTOLIC MURMURS. Its most common cause is not primary valve abnormality but rather the dilation of the RIGHT VENTRICLE and the tricuspid annulus.

Genes annotated directly (4):
- Tab2 (TGF-beta activated kinase 1/MAP3K7 binding protein 2): ISO from ClinVar PMID:25741868
- Col2a1 (collagen, type II, alpha 1): ISO from ClinVar PMID:20179744
- Fbn1 (fibrillin 1): ISO from ClinVar PMID:10874320
- Tgfbr1 (transforming growth factor, beta receptor I): ISO from ClinVar PMID:16596670

Identifier: DOID:5644
Synonyms: Tricuspid Valve Prolapses
Parent terms: is a tricuspid valve disease; is a Heart Valve Prolapse
